A KEGG organism pathway
Organism: Dickeya zeae (Prokaryotes > Bacteria > Enterobacteria > Dickeya)
Genes are placed on KEGG's reference pathway by orthology. The organism may not use every step.
Only part of this genome's gene assignments is listed here.

[Reactions]
* D-Ornithine <=> 5-Amino-2-oxopentanoic acid. D-Ornithine + 2-Oxo acid <=> 5-Amino-2-oxopentanoic acid + D-Amino acid (R02459, EC 2.6.1.21). Catalysed by D-alanine transaminase: W909_06655, W909_13905.
* D-Arginine <=> 5-Guanidino-2-oxopentanoate. D-Arginine + 2-Oxo acid <=> 5-Guanidino-2-oxopentanoate + D-Amino acid (R02924, EC 2.6.1.21). Catalysed by D-alanine transaminase: W909_06655, W909_13905.
* L-Alanine <=> D-Alanine (R00401, EC 5.1.1.1). Catalysed by alanine racemase: alr (W909_16505).
* D-Alanine <=> Pyruvate. D-Alanine + 2-Oxoglutarate <=> Pyruvate + D-Glutamate (R01148, EC 2.6.1.21). Catalysed by D-alanine transaminase: W909_06655, W909_13905.
* D-Alanine <=> Pyruvate. D-Amino acid + Pyruvate <=> 2-Oxo acid + D-Alanine (R01344, EC 2.6.1.21). Catalysed by D-alanine transaminase: W909_06655, W909_13905.
* L-Aspartate <=> D-Aspartate (R00491, EC 5.1.1.13). Catalysed by aspartate racemase: W909_07130.
* D-Glutamate => UDP-N-acetylmuramoyl-L-alanyl-D-glutamate. ATP + UDP-N-acetylmuramoyl-L-alanine + D-Glutamate <=> ADP + Orthophosphate + UDP-N-acetylmuramoyl-L-alanyl-D-glutamate (R02783, EC 6.3.2.9). Catalysed by UDP-N-acetylmuramoylalanine--D-glutamate ligase: murD (W909_16955).
* D-Phenylalanine <=> Phenylpyruvate. D-Phenylalanine + 2-Oxoglutarate <=> Phenylpyruvate + D-Glutamate (R01582, EC 2.6.1.21). Catalysed by D-alanine transaminase: W909_06655, W909_13905.
* LL-2,6-Diaminoheptanedioate <=> meso-2,6-Diaminoheptanedioate (R02735, EC 5.1.1.7). Catalysed by diaminopimelate epimerase: dapF (W909_18845).
* meso-2,6-Diaminoheptanedioate => L-Lysine. meso-2,6-Diaminoheptanedioate <=> L-Lysine + CO2 (R00451, EC 4.1.1.20). Catalysed by diaminopimelate decarboxylase: W909_16415.
* D-Lysine => 6-Amino-2-oxohexanoate. D-Lysine + 2-Oxo acid <=> 6-Amino-2-oxohexanoate + D-Amino acid (R02851, EC 2.6.1.21). Catalysed by D-alanine transaminase: W909_06655, W909_13905.

Name of this pathway: D-Amino acid metabolism - Dickeya zeae
KEGG pathway dzc00470
Class: Metabolism > Metabolism of other amino acids
